Organism: Xenopus tropicalis

Ligands in cell-cell communication lists:
[this receptor]: listed by ConnectomeDB2025; inferred from the human pair; PMID 25799045

Receptor: slamf8